# Amino sugar and nucleotide sugar metabolism - Psychrobacter urativorans
KEGG pathway pur00520
Organism: Psychrobacter urativorans (Prokaryotes > Bacteria > other Gammaproteobacteria > Psychrobacter)
Genes are placed on KEGG's reference pathway by orthology. The organism may not use every step.
Class: Metabolism > Glycan biosynthesis and metabolism

UDP-MurNAc biosynthesis, Fru-6P => UDP-MurNAc (module M00995, complete in this genome)
1) D-Fructose 6-phosphate => D-Glucosamine 6-phosphate. L-Glutamine + D-Fructose 6-phosphate <=> L-Glutamate + D-Glucosamine 6-phosphate (R00768, EC 2.6.1.16). Catalysed by glutamine---fructose-6-phosphate transaminase (isomerizing): AOC03_05970.
2) D-Glucosamine 6-phosphate <=> alpha-D-Glucosamine 1-phosphate. alpha-D-Glucosamine 1-phosphate <=> D-Glucosamine 6-phosphate (R02060, EC 5.4.2.10). Catalysed by phosphoglucosamine mutase: glmM (AOC03_11775).
3) alpha-D-Glucosamine 1-phosphate => N-Acetyl-alpha-D-glucosamine 1-phosphate. Acetyl-CoA + alpha-D-Glucosamine 1-phosphate <=> CoA + N-Acetyl-alpha-D-glucosamine 1-phosphate (R05332, EC 2.3.1.157). Catalysed by bifunctional UDP-N-acetylglucosamine pyrophosphorylase / glucosamine-1-phosphate N-acetyltransferase: glmU (AOC03_05965).
4) N-Acetyl-alpha-D-glucosamine 1-phosphate => UDP-N-acetyl-alpha-D-glucosamine. UTP + N-Acetyl-alpha-D-glucosamine 1-phosphate <=> Diphosphate + UDP-N-acetyl-alpha-D-glucosamine (R00416, EC 2.7.7.23). Catalysed by bifunctional UDP-N-acetylglucosamine pyrophosphorylase / glucosamine-1-phosphate N-acetyltransferase: glmU.
5) UDP-N-acetyl-alpha-D-glucosamine => UDP-N-acetyl-3-(1-carboxyvinyl)-D-glucosamine. Phosphoenolpyruvate + UDP-N-acetyl-alpha-D-glucosamine <=> UDP-N-acetyl-3-(1-carboxyvinyl)-D-glucosamine + Orthophosphate (R00660, EC 2.5.1.7). Catalysed by UDP-N-acetylglucosamine 1-carboxyvinyltransferase: AOC03_05040.
6) UDP-N-acetyl-3-(1-carboxyvinyl)-D-glucosamine => UDP-N-acetylmuramate. UDP-N-acetylmuramate + NAD+ <=> UDP-N-acetyl-3-(1-carboxyvinyl)-D-glucosamine + NADH + H+ (R03191, EC 1.3.1.98). Catalysed by UDP-N-acetylmuramate dehydrogenase: AOC03_00250. Alternatively: UDP-N-acetylmuramate + NADP+ <=> UDP-N-acetyl-3-(1-carboxyvinyl)-D-glucosamine + NADPH + H+ (R03192, EC 1.3.1.98). Catalysed by UDP-N-acetylmuramate dehydrogenase: AOC03_00250.

UDP-MurNAc biosynthesis, anhMurNAc => UDP-MurNAc (module M00996, complete in this genome)
1) 1,6-Anhydro-N-acetyl-beta-muramate => N-Acetylmuramic acid 6-phosphate. ATP + 1,6-Anhydro-N-acetyl-beta-muramate + H2O <=> ADP + N-Acetylmuramic acid 6-phosphate (R12755, EC 2.7.1.170). Catalysed by anhydro-N-acetylmuramic acid kinase: AOC03_05390.
2) N-Acetylmuramic acid 6-phosphate => N-Acetylmuramate. N-Acetylmuramic acid 6-phosphate + H2O <=> N-Acetylmuramate + Orthophosphate (R11785, EC 3.1.3.105). Catalysed by N-acetyl-D-muramate 6-phosphate phosphatase: AOC03_07065.
3) N-Acetylmuramate => N-Acetylmuramic acid alpha-1-phosphate. N-Acetylmuramate + ATP <=> N-Acetylmuramic acid alpha-1-phosphate + ADP (R11024, EC 2.7.1.221). Catalysed by N-acetylmuramate 1-kinase: AOC03_10720.
4) N-Acetylmuramic acid alpha-1-phosphate => UDP-N-acetylmuramate. N-Acetylmuramic acid alpha-1-phosphate + UTP <=> UDP-N-acetylmuramate + Diphosphate (R11025, EC 2.7.7.99). Catalysed by N-acetyl-alpha-D-muramate 1-phosphate uridylyltransferase: AOC03_10725.

UDP-Glc biosynthesis, Glc => UDP-Glc (module M00549, partly present)
1) alpha-D-Glucose => alpha-D-Glucose 6-phosphate. Reaction R01786 or R02189. No gene is listed for this step.
2) alpha-D-Glucose 6-phosphate <=> D-Glucose 1-phosphate. D-Glucose 1-phosphate <=> alpha-D-Glucose 6-phosphate (R00959, EC 5.4.2.2). Catalysed by phosphomannomutase / phosphoglucomutase: AOC03_03370.
3) D-Glucose 1-phosphate <=> UDP-glucose. UTP + D-Glucose 1-phosphate <=> Diphosphate + UDP-glucose (R00289, EC 2.7.7.9). Catalysed by UTP--glucose-1-phosphate uridylyltransferase: AOC03_06995.

Further reactions
* UDP-glucose => UDP-glucuronate. UDP-glucose + H2O + 2 NAD+ <=> UDP-glucuronate + 2 NADH + 2 H+ (R00286, EC 1.1.1.22). Catalysed by UDPglucose 6-dehydrogenase: AOC03_07005.
* D-Mannose 6-phosphate <=> D-Mannose 1-phosphate (R01818, EC 5.4.2.8). Catalysed by phosphomannomutase: AOC03_07010; phosphomannomutase / phosphoglucomutase: AOC03_03370.
* UDP-glucose <=> UDP-alpha-D-galactose (R00291, EC 5.1.3.2). Catalysed by UDP-glucose 4-epimerase: AOC03_09950, AOC03_06990.
* UDP-N-acetyl-alpha-D-glucosamine <=> UDP-N-acetyl-D-galactosamine (R00418, EC 5.1.3.7). Catalysed by UDP-N-acetylglucosamine/UDP-N-acetyl-alpha-D-glucosaminouronate 4-epimerase: AOC03_03125.
* N-Acetyl-D-glucosamine => N-Acetyl-alpha-D-glucosamine 1-phosphate. N-Acetyl-D-glucosamine + ATP <=> N-Acetyl-alpha-D-glucosamine 1-phosphate + ADP (R08968, EC 2.7.1.162, 2.7.1.-). Catalysed by N-acetylmuramate 1-kinase: AOC03_10720.
* Chitobiose => N-Acetyl-D-glucosamine. Chitobiose + H2O <=> 2 N-Acetyl-D-glucosamine (R00022, EC 3.2.1.52). Catalysed by beta-N-acetylhexosaminidase: AOC03_08005.
* alpha-D-Glucose 6-phosphate <=> beta-D-Fructose 6-phosphate (R02740, EC 5.3.1.9). Catalysed by glucose-6-phosphate isomerase: AOC03_07000.
* alpha-D-Glucose 6-phosphate <=> D-Fructose 6-phosphate (R13199, EC 5.3.1.9). Catalysed by glucose-6-phosphate isomerase: AOC03_07000.

Other genes on the map
* AOC03_03130: Vi polysaccharide biosynthesis protein VipA/TviB [K02474; EC 1.1.1.136, 1.1.1.-]

Modules complete in this genome
* UDP-GlcNAc biosynthesis, prokaryotes, Fru-6P => UDP-GlcNAc (M00909)
* UDP-MurNAc biosynthesis, Fru-6P => UDP-MurNAc (M00995)
* UDP-MurNAc biosynthesis, anhMurNAc => UDP-MurNAc (M00996)
